Glycine, serine, alanine, and threonine metabolism in Halomonas saccharevitans CGMCC 1 6493
Subsystem of EMBL GEMs Halomonas saccharevitans CGMCC 1 6493, a genome-scale metabolic model of Halomonas saccharevitans CGMCC 1 6493. It holds 3 reactions and 3 genes.
The model file names no subsystems; reactions are grouped by the subsystem or pathway that their identifiers have in BiGG, VMH, KEGG or MetaCyc, so a group may be only a fragment of its pathway.

reaction | equation | compartment | EC | gene rule | PMID
HSDx | L-Homoserine + NAD+ ⇌ L-Aspartate 4-semialdehyde + H+ + NADH | cytosol | 1.1.1.3 | WP_089849913.1 | -
L-allo-Threonine Aldolase | L-Allo-threonine → Acetaldehyde + Glycine | cytosol | 4.1.2.5 | WP_089846921.1 or WP_089848371.1 | -
Threonine aldolase | L-Threonine → Acetaldehyde + Glycine | cytosol | 4.1.2.5 | WP_089846921.1 or WP_089848371.1 | -